Protoheme biosynthesis in Nocardioides marmorisolisilvae

Class: Porphyrin-containing compound metabolism. Proteins placed by automatic annotation (unreviewed entries).

Member: coproporphyrinogen III oxidase (coproporphyrin-forming) (EC 1.3.3.15). Genes: hemG (EFL95_08815, A0A3N0DUG1)
  coproporphyrinogen III + 3 O2 = coproporphyrin III + 3 H2O2 [RHEA:43436]
Member: coproporphyrin ferrochelatase (EC 4.99.1.9). Genes: cpfC (EFL95_11580, A0A3N0DVG0)
  Fe-coproporphyrin III + 2 H(+) = coproporphyrin III + Fe(2+) [RHEA:49572]
